A KEGG organism pathway
Organism: Myotis myotis (greater mouse-eared bat) (Eukaryotes > Animals > Mammals > Chiroptera)
Genes are placed on KEGG's reference pathway by orthology. The organism may not use every step.

Reaction sequence 1
1. (6Z,9Z,12Z,15Z,18Z,21Z)-Tetracosahexaenoyl-CoA => (2E,6Z,9Z,12Z,15Z,18Z,21Z)-Tetracosaheptaenoyl-CoA. (6Z,9Z,12Z,15Z,18Z,21Z)-Tetracosahexaenoyl-CoA + Oxygen <=> (2E,6Z,9Z,12Z,15Z,18Z,21Z)-Tetracosaheptaenoyl-CoA + Hydrogen peroxide (R07934, EC 1.3.3.6). Catalysed by acyl-CoA oxidase: ACOX3 (118666083), ACOX1 (118671140).
2. (2E,6Z,9Z,12Z,15Z,18Z,21Z)-Tetracosaheptaenoyl-CoA => (3R,6Z,9Z,12Z,15Z,18Z,21Z)-3-Hydroxytetracosahexaenoyl-CoA. (3R,6Z,9Z,12Z,15Z,18Z,21Z)-3-Hydroxytetracosahexaenoyl-CoA <=> (2E,6Z,9Z,12Z,15Z,18Z,21Z)-Tetracosaheptaenoyl-CoA + H2O (R07935, EC 4.2.1.119). Catalysed by (3R)-3-hydroxyacyl-CoA dehydrogenase / 3a,7a,12a-trihydroxy-5b-cholest-24-enoyl-CoA hydratase / enoyl-CoA hydratase 2: HSD17B4 (118656167).
3. (3R,6Z,9Z,12Z,15Z,18Z,21Z)-3-Hydroxytetracosahexaenoyl-CoA => (6Z,9Z,12Z,15Z,18Z,21Z)-3-Oxotetracosahexaenoyl-CoA. (3R,6Z,9Z,12Z,15Z,18Z,21Z)-3-Hydroxytetracosahexaenoyl-CoA + NAD+ <=> (6Z,9Z,12Z,15Z,18Z,21Z)-3-Oxotetracosahexaenoyl-CoA + NADH + H+ (R07936, EC 1.1.1.-). Catalysed by (3R)-3-hydroxyacyl-CoA dehydrogenase / 3a,7a,12a-trihydroxy-5b-cholest-24-enoyl-CoA hydratase / enoyl-CoA hydratase 2: HSD17B4.
4. (6Z,9Z,12Z,15Z,18Z,21Z)-3-Oxotetracosahexaenoyl-CoA => (4Z,7Z,10Z,13Z,16Z,19Z)-Docosahexaenoyl-CoA. (4Z,7Z,10Z,13Z,16Z,19Z)-Docosahexaenoyl-CoA + Acetyl-CoA <=> CoA + (6Z,9Z,12Z,15Z,18Z,21Z)-3-Oxotetracosahexaenoyl-CoA (R07937, EC 2.3.1.16, 2.3.1.176). Catalysed by acetyl-CoA acyltransferase 1: ACAA1 (118668343); sterol carrier protein 2: SCP2 (118675964).
5. New starting compound: (6Z,9Z,12Z,15Z,18Z)-Tetracosapentaenoyl-CoA => (2E,6Z,9Z,12Z,15Z,18Z)-Tetracosahexaenoyl-CoA. (6Z,9Z,12Z,15Z,18Z)-Tetracosapentaenoyl-CoA + Oxygen <=> (2E,6Z,9Z,12Z,15Z,18Z)-Tetracosahexaenoyl-CoA + Hydrogen peroxide (R07950, EC 1.3.3.6). Catalysed by acyl-CoA oxidase: ACOX3, ACOX1.
6. (2E,6Z,9Z,12Z,15Z,18Z)-Tetracosahexaenoyl-CoA => (3R,6Z,9Z,12Z,15Z,18Z)-3-Hydroxytetracosapentaenoyl-CoA. (3R,6Z,9Z,12Z,15Z,18Z)-3-Hydroxytetracosapentaenoyl-CoA <=> (2E,6Z,9Z,12Z,15Z,18Z)-Tetracosahexaenoyl-CoA + H2O (R07951, EC 4.2.1.119). Catalysed by (3R)-3-hydroxyacyl-CoA dehydrogenase / 3a,7a,12a-trihydroxy-5b-cholest-24-enoyl-CoA hydratase / enoyl-CoA hydratase 2: HSD17B4.
7. (3R,6Z,9Z,12Z,15Z,18Z)-3-Hydroxytetracosapentaenoyl-CoA => (6Z,9Z,12Z,15Z,18Z)-3-Oxotetracosapentaenoyl-CoA. (3R,6Z,9Z,12Z,15Z,18Z)-3-Hydroxytetracosapentaenoyl-CoA + NAD+ <=> (6Z,9Z,12Z,15Z,18Z)-3-Oxotetracosapentaenoyl-CoA + NADH + H+ (R07952, EC 1.1.1.-). Catalysed by (3R)-3-hydroxyacyl-CoA dehydrogenase / 3a,7a,12a-trihydroxy-5b-cholest-24-enoyl-CoA hydratase / enoyl-CoA hydratase 2: HSD17B4.
8. (6Z,9Z,12Z,15Z,18Z)-3-Oxotetracosapentaenoyl-CoA => (4Z,7Z,10Z,13Z,16Z)-Docosapentaenoyl-CoA. (4Z,7Z,10Z,13Z,16Z)-Docosapentaenoyl-CoA + Acetyl-CoA <=> CoA + (6Z,9Z,12Z,15Z,18Z)-3-Oxotetracosapentaenoyl-CoA (R07953, EC 2.3.1.16, 2.3.1.176). Catalysed by acetyl-CoA acyltransferase 1: ACAA1; sterol carrier protein 2: SCP2.

Further reactions
  (4Z,7Z,10Z,13Z,16Z,19Z)-Docosahexaenoyl-CoA => (4Z,7Z,10Z,13Z,16Z,19Z)-Docosahexaenoic acid. (4Z,7Z,10Z,13Z,16Z,19Z)-Docosahexaenoyl-CoA + H2O <=> CoA + (4Z,7Z,10Z,13Z,16Z,19Z)-Docosahexaenoic acid (R08180, EC 3.1.2.2). Catalysed by acyl-coenzyme A thioesterase 1/2/4: 118657803, ACOT4 (118657821).
  Palmitoyl-CoA => Hexadecanoic acid. Palmitoyl-CoA + H2O <=> CoA + Hexadecanoic acid (R01274, EC 3.1.2.2). Catalysed by acyl-coenzyme A thioesterase 1/2/4: 118657803, ACOT4; acyl-coenzyme A thioesterase 7: ACOT7 (118675910).
  Palmitoyl-CoA => 3-Oxostearoyl-CoA + CO2 + CoA. Malonyl-CoA + Palmitoyl-CoA <=> 3-Oxostearoyl-CoA + CoA + CO2 (R07758, EC 2.3.1.199). Catalysed by elongation of very long chain fatty acids protein 6: ELOVL6 (118672957).
  3-Oxostearoyl-CoA + NADPH + H+ => NADP+ + 3-Hydroxyoctadecanoyl-CoA. 3-Oxostearoyl-CoA + NADPH + H+ <=> 3-Hydroxyoctadecanoyl-CoA + NADP+ (R07759, EC 1.1.1.330). Catalysed by 17beta-estradiol 17-dehydrogenase / very-long-chain 3-oxoacyl-CoA reductase: HSD17B12 (118665112), 118674807.
  3-Hydroxyoctadecanoyl-CoA => (2E)-Octadecenoyl-CoA. 3-Hydroxyoctadecanoyl-CoA <=> (2E)-Octadecenoyl-CoA + H2O (R07760, EC 4.2.1.134). Catalysed by very-long-chain (3R)-3-hydroxyacyl-CoA dehydratase: HACD3 (118653989), HACD4 (118667582), HACD1 (118674274), HACD2 (118675394).
  NADPH + H+ + (2E)-Octadecenoyl-CoA => Stearoyl-CoA. (2E)-Octadecenoyl-CoA + NADPH + H+ <=> Stearoyl-CoA + NADP+ (R07761, EC 1.3.1.93). Catalysed by very-long-chain enoyl-CoA reductase: TECR (118652703).
  Stearoyl-CoA => Oleoyl-CoA. Stearoyl-CoA + 2 Ferrocytochrome b5 + Oxygen + 2 H+ <=> Oleoyl-CoA + 2 Ferricytochrome b5 + 2 H2O (R02222, EC 1.14.19.1). Catalysed by stearoyl-CoA desaturase (Delta-9 desaturase): SCD (118669851), SCD5 (118670632).
  Oleoyl-CoA => (9Z)-Octadecenoic acid. Oleoyl-CoA + H2O <=> CoA + (9Z)-Octadecenoic acid (R08176, EC 3.1.2.2). Catalysed by acyl-coenzyme A thioesterase 1/2/4: 118657803, ACOT4; acyl-coenzyme A thioesterase 7: ACOT7.
  Linoleoyl-CoA => gamma-Linolenoyl-CoA. Linoleoyl-CoA + 2 Ferrocytochrome b5 + Oxygen + 2 H+ <=> gamma-Linolenoyl-CoA + 2 Ferricytochrome b5 + 2 H2O (R03814, EC 1.14.19.3). Catalysed by acyl-CoA 6-desaturase (Delta-6 desaturase): FADS2 (118649000).
  gamma-Linolenoyl-CoA => (6Z,9Z,12Z)-Octadecatrienoic acid. gamma-Linolenoyl-CoA + H2O <=> CoA + (6Z,9Z,12Z)-Octadecatrienoic acid (R08181, EC 3.1.2.2). Catalysed by acyl-coenzyme A thioesterase 1/2/4: 118657803, ACOT4; acyl-coenzyme A thioesterase 7: ACOT7.
  Linoleoyl-CoA => Linoleate. Linoleoyl-CoA + H2O <=> CoA + Linoleate (R08177, EC 3.1.2.2). Catalysed by acyl-coenzyme A thioesterase 1/2/4: 118657803, ACOT4; acyl-coenzyme A thioesterase 7: ACOT7.
  (9Z,12Z,15Z)-Octadecatrienoyl-CoA => (6Z,9Z,12Z,15Z)-Octadecatetraenoyl-CoA. (9Z,12Z,15Z)-Octadecatrienoyl-CoA + 2 Ferrocytochrome b5 + Oxygen + 2 H+ <=> (6Z,9Z,12Z,15Z)-Octadecatetraenoyl-CoA + 2 Ferricytochrome b5 + 2 H2O (R07933, EC 1.14.19.3). Catalysed by acyl-CoA 6-desaturase (Delta-6 desaturase): FADS2.
  (9Z,12Z,15Z)-Octadecatrienoyl-CoA => (9Z,12Z,15Z)-Octadecatrienoic acid. (9Z,12Z,15Z)-Octadecatrienoyl-CoA + H2O <=> CoA + (9Z,12Z,15Z)-Octadecatrienoic acid (R08178, EC 3.1.2.2). Catalysed by acyl-coenzyme A thioesterase 1/2/4: 118657803, ACOT4; acyl-coenzyme A thioesterase 7: ACOT7.
  Oleoyl-CoA => (6Z,9Z)-Octadecadienoyl-CoA. Oleoyl-CoA + 2 Ferrocytochrome b5 + Oxygen + 2 H+ <=> (6Z,9Z)-Octadecadienoyl-CoA + 2 Ferricytochrome b5 + 2 H2O (R12167, EC 1.14.19.3). Catalysed by acyl-CoA 6-desaturase (Delta-6 desaturase): FADS2.
  Stearoyl-CoA => Octadecanoic acid. Stearoyl-CoA + H2O <=> CoA + Octadecanoic acid (R08174, EC 3.1.2.2). Catalysed by acyl-coenzyme A thioesterase 1/2/4: 118657803, ACOT4; acyl-coenzyme A thioesterase 7: ACOT7.
  Eicosanoyl-CoA => Icosanoic acid. Eicosanoyl-CoA + H2O <=> CoA + Icosanoic acid (R08175, EC 3.1.2.2). Catalysed by acyl-coenzyme A thioesterase 1/2/4: 118657803, ACOT4.
  (9Z,12Z,15Z,18Z,21Z)-Tetracosapentaenoyl-CoA => (6Z,9Z,12Z,15Z,18Z,21Z)-Tetracosahexaenoyl-CoA. (9Z,12Z,15Z,18Z,21Z)-Tetracosapentaenoyl-CoA + 2 Ferrocytochrome b5 + Oxygen + 2 H+ <=> (6Z,9Z,12Z,15Z,18Z,21Z)-Tetracosahexaenoyl-CoA + 2 Ferricytochrome b5 + 2 H2O (R11110, EC 1.14.19.3). Catalysed by acyl-CoA 6-desaturase (Delta-6 desaturase): FADS2.
  (9Z,12Z,15Z,18Z)-Tetracosatetraenoyl-CoA => (6Z,9Z,12Z,15Z,18Z)-Tetracosapentaenoyl-CoA. (9Z,12Z,15Z,18Z)-Tetracosatetraenoyl-CoA + 2 Ferrocytochrome b5 + Oxygen + 2 H+ <=> (6Z,9Z,12Z,15Z,18Z)-Tetracosapentaenoyl-CoA + 2 Ferricytochrome b5 + 2 H2O (R11111, EC 1.14.19.3). Catalysed by acyl-CoA 6-desaturase (Delta-6 desaturase): FADS2.
  Icosenoyl-CoA => (8Z,11Z)-Icosadienoyl-CoA. Icosenoyl-CoA + 2 Ferrocytochrome b5 + Oxygen + 2 H+ <=> (8Z,11Z)-Icosadienoyl-CoA + 2 Ferricytochrome b5 + 2 H2O (R12168, EC 1.14.19.3). Catalysed by acyl-CoA 6-desaturase (Delta-6 desaturase): FADS2.
  (8Z,11Z)-Icosadienoyl-CoA => (5Z,8Z,11Z)-Icosatrienoyl-CoA. (8Z,11Z)-Icosadienoyl-CoA + 2 Ferrocytochrome b5 + Oxygen + 2 H+ <=> (5Z,8Z,11Z)-Icosatrienoyl-CoA + 2 Ferricytochrome b5 + 2 H2O (R12169, EC 1.14.19.44). Catalysed by acyl-CoA (8-3)-desaturase (Delta-5 desaturase): FADS1 (118649002).
  (11Z,14Z,17Z)-Icosatrienoyl-CoA => (8Z,11Z,14Z,17Z)-Icosatetraenoyl-CoA. (11Z,14Z,17Z)-Icosatrienoyl-CoA + 2 Ferrocytochrome b5 + Oxygen + 2 H+ <=> (8Z,11Z,14Z,17Z)-Icosatetraenoyl-CoA + 2 Ferricytochrome b5 + 2 H2O (R12170, EC 1.14.19.3). Catalysed by acyl-CoA 6-desaturase (Delta-6 desaturase): FADS2.
  (8Z,11Z,14Z,17Z)-Icosatetraenoyl-CoA => (5Z,8Z,11Z,14Z,17Z)-Icosapentaenoyl-CoA. (8Z,11Z,14Z,17Z)-Icosatetraenoyl-CoA + 2 Ferrocytochrome b5 + Oxygen + 2 H+ <=> (5Z,8Z,11Z,14Z,17Z)-Icosapentaenoyl-CoA + 2 Ferricytochrome b5 + 2 H2O (R11060, EC 1.14.19.44). Catalysed by acyl-CoA (8-3)-desaturase (Delta-5 desaturase): FADS1.
  (5Z,8Z,11Z,14Z,17Z)-Icosapentaenoyl-CoA => (5Z,8Z,11Z,14Z,17Z)-Icosapentaenoic acid. (5Z,8Z,11Z,14Z,17Z)-Icosapentaenoyl-CoA + H2O <=> CoA + (5Z,8Z,11Z,14Z,17Z)-Icosapentaenoic acid (R08179, EC 3.1.2.2). Catalysed by acyl-coenzyme A thioesterase 1/2/4: 118657803, ACOT4.
  (11Z,14Z)-Icosadienoyl-CoA => 8,11,14-Eicosatrienoyl-CoA. (11Z,14Z)-Icosadienoyl-CoA + 2 Ferrocytochrome b5 + Oxygen + 2 H+ <=> 8,11,14-Eicosatrienoyl-CoA + 2 Ferricytochrome b5 + 2 H2O (R12171, EC 1.14.19.3). Catalysed by acyl-CoA 6-desaturase (Delta-6 desaturase): FADS2.
  8,11,14-Eicosatrienoyl-CoA => Dihomo-gamma-linolenate. 8,11,14-Eicosatrienoyl-CoA + H2O <=> CoA + Dihomo-gamma-linolenate (R08182, EC 3.1.2.2). Catalysed by acyl-coenzyme A thioesterase 1/2/4: 118657803, ACOT4.
  8,11,14-Eicosatrienoyl-CoA => Arachidonyl-CoA. 8,11,14-Eicosatrienoyl-CoA + 2 Ferrocytochrome b5 + Oxygen + 2 H+ <=> Arachidonyl-CoA + 2 Ferricytochrome b5 + 2 H2O (R11059, EC 1.14.19.44). Catalysed by acyl-CoA (8-3)-desaturase (Delta-5 desaturase): FADS1.
  Arachidonyl-CoA => Arachidonate. Arachidonyl-CoA + H2O <=> CoA + Arachidonate (R08183, EC 3.1.2.2). Catalysed by acyl-coenzyme A thioesterase 1/2/4: 118657803, ACOT4.
  Palmitoyl-CoA => Sapienoyl-CoA. Palmitoyl-CoA + 2 Ferrocytochrome b5 + Oxygen + 2 H+ <=> Sapienoyl-CoA + 2 Ferricytochrome b5 + 2 H2O (R12172, EC 1.14.19.3). Catalysed by acyl-CoA 6-desaturase (Delta-6 desaturase): FADS2.
  Palmitoyl-CoA => Palmitoleoyl-CoA. Palmitoyl-CoA + 2 Ferrocytochrome b5 + Oxygen + 2 H+ <=> Palmitoleoyl-CoA + 2 Ferricytochrome b5 + 2 H2O (R12173, EC 1.14.19.1). Catalysed by stearoyl-CoA desaturase (Delta-9 desaturase): SCD, SCD5.

Other genes on the map
  118667244: acyl-coenzyme A amino acid N-acyltransferase 2-like [K00659; EC 2.3.1.65, 3.1.2.27, 3.1.2.2]
  118667245: acyl-coenzyme A amino acid N-acyltransferase 2-like isoform X1 [K00659; EC 2.3.1.65, 3.1.2.27, 3.1.2.2]
  ELOVL2 (118677101): elongation of very long chain fatty acids protein 2 isoform X1 [K10205; EC 2.3.1.199]
  ELOVL5 (118659887): elongation of very long chain fatty acids protein 5 [K10244; EC 2.3.1.199]
  ELOVL1 (118676450): elongation of very long chain fatty acids protein 1 isoform X1 [K10247; EC 2.3.1.199]
  ELOVL3 (118669810): elongation of very long chain fatty acids protein 3 [K10248; EC 2.3.1.199]
  ELOVL4 (118659975): elongation of very long chain fatty acids protein 4 [K10249; EC 2.3.1.199]
  ELOVL7 (118655825): elongation of very long chain fatty acids protein 7 isoform X1 [K10250; EC 2.3.1.199]

Name of this pathway: Biosynthesis of unsaturated fatty acids - Myotis myotis (greater mouse-eared bat)
KEGG pathway mmyo01040
Class: Metabolism > Lipid metabolism

Modules complete in this genome
  Fatty acid elongation in endoplasmic reticulum (M00415)
  beta-Oxidation, peroxisome, VLCFA (M00861)
